AGORA2 Cloacibacterium normanense DSM 15886: Fructose and mannose metabolism
Organism: Cloacibacterium normanense DSM 15886
5 reactions and 5 genes.

- D-Fructose 1-phosphate <-> Dihydroxyacetone phosphate + D-Glyceraldehyde in the cytosol. D-Fructose 1-Phosphate D-Glyceraldehyde-3-Phosphate-Lyase (EC 4.1.2.13), encoded by BLT24_RS02835.
- ATP + D-Mannose -> ADP + H+ + D-Mannose 6-phosphate in the cytosol. Hexokinase (D-Mannose:ATP) (EC 2.7.1.1, 2.7.1.7), no gene assigned.
- D-Mannose 6-phosphate <-> D-Fructose 6-phosphate in the cytosol. Mannose-6-Phosphate Isomerase (EC 5.3.1.8), no gene assigned.
- D-Mannose 1-phosphate <-> D-Mannose 6-phosphate in the cytosol. Phosphomannomutase (EC 5.4.2.8), encoded by BLT24_RS12105 or BLT24_RS05320.
- GDP + H+ + D-Mannose 1-phosphate -> GDP-alpha-D-mannose(2-) + phosphate in the cytosol. Mannose-1-Phosphate Guanylyltransferase (GDP) (EC 2.7.7.22), encoded by BLT24_RS12345 or BLT24_RS02850.

Genes: BLT24_RS02835, BLT24_RS12345, BLT24_RS02850, BLT24_RS12105, BLT24_RS05320